# Purine metabolism - Solwaraspora sp. WMMA2056
KEGG pathway solw00230
Organism: Solwaraspora sp. WMMA2056
Projected from a reference pathway through KEGG orthologs, so not all of it need apply to this organism.
Only part of this genome's gene assignments is listed here.
Class: Metabolism > Nucleotide metabolism

Reactions:
  5'-Phosphoribosyl-N-formylglycinamide => 2-(Formamido)-N1-(5'-phosphoribosyl)acetamidine. ATP + 5'-Phosphoribosyl-N-formylglycinamide + L-Glutamine + H2O <=> ADP + Orthophosphate + 2-(Formamido)-N1-(5'-phosphoribosyl)acetamidine + L-Glutamate (R04463, EC 6.3.5.3). Catalysed by phosphoribosylformylglycinamidine synthase subunit PurL: purL (O7608_03650).
  2-(Formamido)-N1-(5'-phosphoribosyl)acetamidine => Aminoimidazole ribotide. ATP + 2-(Formamido)-N1-(5'-phosphoribosyl)acetamidine <=> ADP + Orthophosphate + Aminoimidazole ribotide (R04208, EC 6.3.3.1). Catalysed by phosphoribosylformylglycinamidine cyclo-ligase: purM (O7608_03630).
  Allantoate <=> Urea. Allantoate + H2O <=> (S)-Ureidoglycolate + Urea (R02422, EC 3.5.3.4). Catalysed by allantoicase: alc (O7608_19985).
  Xanthosine 5'-phosphate => GMP. ATP + Xanthosine 5'-phosphate + Ammonia <=> AMP + Diphosphate + GMP (R01230, EC 6.3.5.2). Catalysed by GMP synthase (glutamine-hydrolysing): guaA (O7608_08355).
  Xanthosine 5'-phosphate => GMP. ATP + Xanthosine 5'-phosphate + L-Glutamine + H2O <=> AMP + Diphosphate + GMP + L-Glutamate (R01231, EC 6.3.5.2). Catalysed by GMP synthase (glutamine-hydrolysing): guaA.
  Hypoxanthine => IMP. IMP + Diphosphate <=> Hypoxanthine + 5-Phospho-alpha-D-ribose 1-diphosphate (R01132, EC 2.4.2.8). Catalysed by hypoxanthine phosphoribosyltransferase: hpt (O7608_01745).
  Xanthine => Xanthosine 5'-phosphate. Xanthosine 5'-phosphate + Diphosphate <=> Xanthine + 5-Phospho-alpha-D-ribose 1-diphosphate (R02142, EC 2.4.2.8). Catalysed by hypoxanthine phosphoribosyltransferase: hpt.
  Guanine => GMP. GMP + Diphosphate <=> Guanine + 5-Phospho-alpha-D-ribose 1-diphosphate (R01229, EC 2.4.2.8). Catalysed by hypoxanthine phosphoribosyltransferase: hpt.
  Sulfate => Adenylyl sulfate. ATP + Sulfate <=> Diphosphate + Adenylyl sulfate (R00529, EC 2.7.7.4). Catalysed by sulfate adenylyltransferase subunit 2: cysD (O7608_31280).

Modules complete in this genome:
  De novo purine biosynthesis, PRPP + glutamine => IMP (M00048)
